# L484_011238 targets

Organism: Morus notabilis
Source: PlantRegMap
Method: promoter scan with the factor's binding motif, no further support

Genes with the motif in their promoter (227):
L484_028101, L484_023433, L484_024798, L484_025090, L484_019418, L484_027469, L484_013506, L484_000224, L484_015226, L484_019351, L484_003855, L484_022281, L484_014631, L484_000376, L484_000104, L484_019048, L484_024196, L484_026561, L484_004336, L484_024242, L484_027687, L484_006746, L484_021994, L484_015581, L484_009374,
L484_004139, L484_006326, L484_020916, L484_027851, L484_010895, L484_003999, L484_013325, L484_005804, L484_024550, L484_011363, L484_024380, L484_022668, L484_026023, L484_011872, L484_014630, L484_008842, L484_025867, L484_000991, L484_018589, L484_016451, L484_020341, L484_026371, L484_021395, L484_006807, L484_022945,
L484_005578, L484_021731, L484_017156, Probable, L484_027623, L484_017734, L484_010263, L484_014476, L484_005143, L484_012007, L484_024005, L484_007894, L484_006671, L484_009620, L484_007513, L484_015899, L484_017811, L484_010921, L484_001233, L484_021238, L484_025695, L484_005448, L484_021211, L484_002818, L484_025540,
L484_016473, L484_001703, L484_017264, L484_017460, L484_025435, L484_022576, L484_007175, L484_017269, L484_000793, L484_017041, L484_016755, L484_016804, L484_005702, L484_022489, L484_001749, L484_002093, L484_014314, L484_018981, L484_009948, L484_005045, L484_016208, L484_001825, L484_014181, L484_008022, L484_013967,
L484_003136, L484_006228, L484_019335, L484_010528, L484_004688, L484_017402, L484_022472, L484_026926, L484_011032, L484_010554, L484_022577, L484_024347, L484_015034, L484_003268, L484_025696, L484_011880, L484_007429, L484_013433, L484_013416, L484_023667, L484_021964, L484_024168, L484_025449, L484_004924, L484_022209,
L484_007183, L484_027257, L484_001908, L484_025039, L484_002759, L484_012486, L484_005506, L484_004921, L484_002588, L484_006806, L484_020582, L484_006917, L484_005991, L484_018966, L484_021404, L484_025238, L484_012881, L484_026751, L484_013055, L484_002268, L484_016092, L484_015807, L484_013021, L484_021402, L484_003683,
L484_003948, L484_011813, L484_025541, L484_008741, L484_013020, L484_016382, L484_000318, L484_010739, L484_002066, L484_008396, L484_019537, L484_019996, L484_017920, L484_016347, L484_024966, L484_027054, L484_008930, L484_001288, L484_027686, L484_014561, L484_019543, L484_026477, L484_005292, L484_009714, L484_003914,
L484_006796, L484_015448, L484_007276, L484_024174, L484_011043, L484_026060, L484_016058, L484_022293, L484_004954, Putative, L484_006742, L484_027860, L484_006160, L484_000588, L484_002578, L484_002874, L484_003071, L484_002358, L484_002707, L484_004012, L484_014761, L484_022037, L484_017903, L484_016682, L484_010693,
L484_013095, L484_014525, L484_004137, L484_017310, L484_024346, L484_001004, L484_020430, L484_021052, L484_001682, G-type, L484_011916, L484_020993, L484_002367, L484_000573, L484_017645, L484_012702, L484_023026, L484_019286, L484_024809, L484_015813, L484_013540, L484_018314, L484_002598, L484_004644, L484_023758,
L484_004359, L484_007087
